Pathway: Purine metabolism - Streptococcus orisratti subsp. futianensis FT1-55
KEGG pathway sori00230
Organism: Streptococcus orisratti subsp. futianensis FT1-55
Projected from a reference pathway through KEGG orthologs, so not all of it need apply to this organism.
Only part of this genome's gene assignments is listed here.
Class: Metabolism > Nucleotide metabolism

Reactions
2-(Formamido)-N1-(5'-phosphoribosyl)acetamidine => Aminoimidazole ribotide. ATP + 2-(Formamido)-N1-(5'-phosphoribosyl)acetamidine <=> ADP + Orthophosphate + Aminoimidazole ribotide (R04208, EC 6.3.3.1). Catalysed by phosphoribosylformylglycinamidine cyclo-ligase: purM (ACOX92_08070).
Xanthosine 5'-phosphate => GMP. ATP + Xanthosine 5'-phosphate + Ammonia <=> AMP + Diphosphate + GMP (R01230, EC 6.3.5.2). Catalysed by GMP synthase (glutamine-hydrolysing): guaA (ACOX92_11240).
Xanthosine 5'-phosphate => GMP. ATP + Xanthosine 5'-phosphate + L-Glutamine + H2O <=> AMP + Diphosphate + GMP + L-Glutamate (R01231, EC 6.3.5.2). Catalysed by GMP synthase (glutamine-hydrolysing): guaA.
Hypoxanthine => IMP. IMP + Diphosphate <=> Hypoxanthine + 5-Phospho-alpha-D-ribose 1-diphosphate (R01132, EC 2.4.2.8). Catalysed by hypoxanthine phosphoribosyltransferase: hpt (ACOX92_06085).
Xanthine => Xanthosine 5'-phosphate. Xanthosine 5'-phosphate + Diphosphate <=> Xanthine + 5-Phospho-alpha-D-ribose 1-diphosphate (R02142, EC 2.4.2.8). Catalysed by hypoxanthine phosphoribosyltransferase: hpt.
Urea => HCO3- + Ammonia. Urea + 2 H2O <=> HCO3- + 2 Ammonia (R13420, EC 3.5.1.5). Catalysed by urease subunit alpha: ureC (ACOX92_04635).
GMP => IMP. IMP + Ammonia + NADP+ <=> GMP + NADPH + H+ (R01134, EC 1.7.1.7). Catalysed by GMP reductase: guaC (ACOX92_01155).
Guanine => GMP. GMP + Diphosphate <=> Guanine + 5-Phospho-alpha-D-ribose 1-diphosphate (R01229, EC 2.4.2.8). Catalysed by hypoxanthine phosphoribosyltransferase: hpt.
alpha-D-Ribose 1-phosphate <=> D-Ribose 5-phosphate (R01057, EC 5.4.2.7). Catalysed by phosphopentomutase: ACOX92_10655.

Modules complete in this genome
De novo purine biosynthesis, PRPP + glutamine => IMP (M00048)
